Xylene degradation - Sporosarcina sp. P33
KEGG pathway spor00622
Organism: Sporosarcina sp. P33 (Prokaryotes > Bacteria > Bacilli > Sporosarcina)
Projected from a reference pathway through KEGG orthologs, so not all of it need apply to this organism.
Class: Metabolism > Xenobiotics biodegradation and metabolism

Reactions
4-Methylcatechol => 2-Hydroxy-5-methyl-cis,cis-muconic semialdehyde. 4-Methylcatechol + Oxygen <=> 2-Hydroxy-5-methyl-cis,cis-muconic semialdehyde (R05295, EC 1.13.11.2). Catalysed by catechol 2,3-dioxygenase: SporoP33_03085.
2-Hydroxy-5-methyl-cis,cis-muconate <=> 2-Oxo-5-methyl-cis-muconate (R05389, EC 5.3.2.6). Catalysed by 4-oxalocrotonate tautomerase: SporoP33_11240.
2,3-Dihydroxytoluene => 2-Hydroxy-6-keto-2,4-heptadienoate. 2,3-Dihydroxytoluene + Oxygen <=> 2-Hydroxy-6-keto-2,4-heptadienoate (R04089, EC 1.13.11.2). Catalysed by catechol 2,3-dioxygenase: SporoP33_03085.
